Gluconeogenesis in Teichococcus rhizosphaerae

Class: Carbohydrate biosynthesis. Proteins placed by automatic annotation (unreviewed entries).

Member: glucose-6-phosphate isomerase (EC 5.3.1.9). Genes: pgi (CR162_06360, A0A2C6ZB81)
  alpha-D-glucose 6-phosphate = beta-D-fructose 6-phosphate [RHEA:11816]
Member: triose-phosphate isomerase (EC 5.3.1.1). Genes: tpiA (CR162_00950, A0A2C6Y836)
  D-glyceraldehyde 3-phosphate = dihydroxyacetone phosphate [RHEA:18585]
Member: phosphoenolpyruvate carboxykinase (ATP) (EC 4.1.1.49). Genes: pckA (CR162_11440, A0A2C7ACF7)
  oxaloacetate + ATP = phosphoenolpyruvate + ADP + CO2 [RHEA:18617]
